Organism: Oryza nivara
Source: OnivaraCyc enzyme list, placed on PMN pathways by enzyme name (computationally predicted pathway/genome database)

Reaction steps:
1. L-cysteine + hydrogen cyanide => hydrogen sulfide + 3-cyano-L-alanine + H+ (EC 4.4.1.9)
   enzyme: beta-cyanoalanine synthase, encoded by ONIVA08G18530
2. H+ + 2 H2O + 3-cyano-L-alanine => ammonium + L-aspartate (EC 3.5.5.4)
   enzyme: beta-cyano-L-alanine nitrilase, encoded by ONIVA02G27590, ONIVA02G27600
3. H+ + H2O + 3-cyano-L-alanine <=> L-asparagine (EC 4.2.1.65)
   enzyme: beta-cyano-L-alanine hydratase, encoded by ONIVA02G27590, ONIVA02G27600
   follows step 1

Genes (3): ONIVA08G18530, ONIVA02G27590, ONIVA02G27600

This is the pathway cyanide detoxification I

Identifier: ASPSYNII-PWY
Synonyms: asparagine biosynthesis II; β-cyanoalanine biosynthesis; cyanide detoxification
Pathway class: Degradation/Utilization/Assimilation - Other; L-asparagine Biosynthesis; Cyanide Detoxification
Linked pathways: hydrogen cyanide -> cyanide degradation
Evidence in the reference record: computational, curator inference
References: PMID 16786295, 11060302, 10889265

Summary (from the reference record of this pathway):
Since the early 1960s, studies have shown that C-14 labelled hydrocyanic acid can be incorporated to asparagine in the seedlings of an array of plants, including sorghum, barley, pea, flax, and soybean [PMID 4798760]. Enzymes that catalyze the two sequential reactions, β-cyanoalanine synthase and β-cyanoalanine hydrolase have been isolated and their enzyme activities have been confirmed in Arabidopsis and other higher plants[PMID 4627358, 11060302, 1055433, 10845460, 10889265]. However the significance of this pathway in asparagine biosynthesis is still not clear. It is argued that it may only serve a role in cyanide detoxification[PMID 4627358, 11060302]. Cyanide is toxic to all living cells. It is a by-product of ethylene biosynthesis in plants (see ethylene biosynthesis I (plants)) and is detoxified to β-cyanoalanine, a non-protein amino acid. β-cyanoalanine is wide-spread in higher plants and is neurotoxic to many animals. It can serve as a plant defense molecule against predators. In many plants, β-cyanoalanine can be further metabolized to asparagine and aspartate[PMID 11060302]. In addition to be a byproduct of ethylene biosynthesis, cyanide is also released from cyanogenic plants, as a defense mechanism (see linamarin degradation).
